Proline degradation in Polymorphum gilvum SL003B-26A1

Genome GCF_000192745.1 (Alphaproteobacteria); 2 of 2 orthologous groups present.

- AdhE, Succinate-semialdehyde dehydrogenase (COG1012; EC 1.2.1.16): SL003B_RS03665 (WP_013651469.1, 483 aa), SL003B_RS05235 (WP_013651784.1, 483 aa), SL003B_RS05645 (WP_013651862.1, 485 aa), SL003B_RS10015 (WP_013652723.1, 506 aa), SL003B_RS10890 (WP_013652894.1, 685 aa), SL003B_RS12770 (WP_206771926.1, 487 aa), SL003B_RS14105 (WP_013653536.1, 485 aa), SL003B_RS14490 (WP_013653612.1, 499 aa), SL003B_RS15755 (WP_013653855.1, 483 aa), SL003B_RS15915 (WP_013653888.1, 464 aa), SL003B_RS16010 (WP_013653907.1, 497 aa), SL003B_RS17430 (WP_013654187.1, 495 aa), SL003B_RS17795 (WP_013654258.1, 491 aa), SL003B_RS17965 (WP_013654292.1, 462 aa), SL003B_RS18015 (WP_013654302.1, 487 aa), SL003B_RS19375 (WP_013654571.1, 475 aa), SL003B_RS19900 (WP_013654675.1, 491 aa), SL003B_RS19930 (WP_013654681.1, 484 aa), SL003B_RS20675 (WP_041375676.1, 483 aa)
  (1) succinate semialdehyde + NADP(+) + H2O = succinate + NADPH + 2 H(+). (2) succinate semialdehyde + NAD(+) + H2O = succinate + NADH + 2 H(+)
- PutA, Proline dehydrogenase (COG0506; EC 1.5.5.2): SL003B_RS18665 (WP_013654431.1, 1042 aa)
  L-proline + a quinone = (S)-1-pyrroline-5-carboxylate + a quinol + H(+)
